Organism: Pseudarthrobacter chlorophenolicus A6, genome GCF_000022025.1 (Actinomycetota); 8 of 12 orthologous groups of one pathway present.

- MenF, Isochorismate synthase (COG1169; EC 5.4.4.2): ACHL_RS14290 (WP_015937989.1, 487 aa)
  chorismate = isochorismate
- MenD, 2-succinyl-5-enolpyruvyl-6-hydroxy-3-cyclohexene-1-carboxylate synthase (COG1165; EC 2.2.1.9): ACHL_RS14320 (WP_043794725.1, 563 aa)
  isochorismate + 2-oxoglutarate + H(+) = 5-enolpyruvoyl-6-hydroxy-2-succinyl-cyclohex-3-ene-1-carboxylate + CO2
- MenH, 2-succinyl-6-hydroxy-2,4-cyclohexadiene-1-carboxylate synthase (COG0596; EC 4.2.99.20): ACHL_RS00310 (WP_012630799.1, 235 aa), ACHL_RS00430 (WP_012630823.1, 246 aa), ACHL_RS01620 (WP_015935554.1, 278 aa), ACHL_RS01625 (WP_015935555.1, 284 aa), ACHL_RS02210 (WP_015935673.1, 927 aa), ACHL_RS05400 (WP_015936288.1, 265 aa), ACHL_RS05590 (WP_043793804.1, 267 aa), ACHL_RS09405 (WP_015937061.1, 246 aa), ACHL_RS09590 (WP_015937098.1, 270 aa), ACHL_RS10025 (WP_015937183.1, 308 aa), ACHL_RS11245 (WP_015937409.1, 244 aa), ACHL_RS11625 (WP_015937479.1, 275 aa), ACHL_RS14420 (WP_015938015.1, 276 aa), ACHL_RS15165 (WP_015938175.1, 329 aa), ACHL_RS15215 (WP_015938185.1, 278 aa), ACHL_RS16215 (WP_015938383.1, 278 aa), ACHL_RS16290 (WP_015938398.1, 270 aa), ACHL_RS16795 (WP_015938499.1, 274 aa), ACHL_RS19065 (WP_015938947.1, 267 aa), ACHL_RS19315 (WP_015938997.1, 272 aa)
  5-enolpyruvoyl-6-hydroxy-2-succinyl-cyclohex-3-ene-1-carboxylate = (1R,6R)-6-hydroxy-2-succinyl-cyclohexa-2,4-diene-1-carboxylate + pyruvate
- MenE/FadK, O-succinylbenzoic acid-CoA ligase (COG0318; EC 6.2.1.26): ACHL_RS02210 (WP_015935673.1, 927 aa), ACHL_RS09325 (WP_015937047.1, 468 aa), ACHL_RS13980 (WP_015937929.1, 558 aa), ACHL_RS15465 (WP_015938235.1, 396 aa)
  2-succinylbenzoate + ATP + CoA = 2-succinylbenzoyl-CoA + AMP + diphosphate
- MenB, 1,4-dihydroxy-2-naphthoyl-CoA synthase (COG0447; EC 4.1.3.36): ACHL_RS15460 (WP_015938234.1, 317 aa)
  2-succinylbenzoyl-CoA + H(+) = 1,4-dihydroxy-2-naphthoyl-CoA + H2O
- FadM, 1,4-dihydroxy-2-naphthoyl-CoA hydrolase (COG0824; EC 3.1.2.28): ACHL_RS04905 (WP_015936191.1, 138 aa), ACHL_RS14005 (WP_015937934.1, 181 aa)
  1,4-dihydroxy-2-naphthoyl-CoA + H2O = 1,4-dihydroxy-2-naphthoate + CoA + H(+)
- MenA, 1,4-dihydroxy-2-naphthoate polyprenyltransferase (COG1575; EC 2.5.1.74): ACHL_RS15470 (WP_015938236.1, 293 aa)
  an all-trans-polyprenyl diphosphate + 1,4-dihydroxy-2-naphthoate + H(+) = a 2-demethylmenaquinol + CO2 + diphosphate
- Add, 6-amino-6-deoxyfutalosine deaminase (COG1816; EC 3.5.4.40): ACHL_RS05025 (WP_015936214.1, 353 aa), ACHL_RS06115 (WP_015936432.1, 378 aa)
  6-amino-6-deoxyfutalosine + H2O + H(+) = futalosine + NH4(+)
Not found in this genome: MenC (COG1441), MqnA (COG1427), MtnN (COG0775), MqnD (COG2107)

Pathway or system: Menaquinone biosynthesis.
